A KEGG organism pathway
Organism: Terrisporobacter vanillatitrophus (Prokaryotes > Bacteria > Clostridia > Terrisporobacter)
Genes are placed on KEGG's reference pathway by orthology. The organism may not use every step.
Only part of this genome's gene assignments is listed here.

Reactions:
- Chloroacetic acid => Glycolate. Chloroacetic acid + H2O <=> Glycolate + Hydrochloric acid (R05287, EC 3.8.1.2). Catalysed by 2-haloacid dehalogenase: yjjG (TVTCOM_16550).
- trans-3-Chloro-2-propene-1-ol => trans-3-Chloroallyl aldehyde. trans-3-Chloro-2-propene-1-ol + NAD+ <=> trans-3-Chloroallyl aldehyde + NADH + H+ (R05233, EC 1.1.1.1). Catalysed by acetaldehyde dehydrogenase / alcohol dehydrogenase: adhE_1 (TVTCOM_05440), adhE_2 (TVTCOM_30030), adhE_3 (TVTCOM_30090).
- cis-3-Chloro-2-propene-1-ol => cis-3-Chloroallyl aldehyde. cis-3-Chloro-2-propene-1-ol + NAD+ <=> cis-3-Chloroallyl aldehyde + NADH + H+ (R05234, EC 1.1.1.1). Catalysed by acetaldehyde dehydrogenase / alcohol dehydrogenase: adhE_1, adhE_2, adhE_3.

This pathway is Chloroalkane and chloroalkene degradation - Terrisporobacter vanillatitrophus.
KEGG pathway tvt00625
Class: Metabolism > Xenobiotics biodegradation and metabolism
